MapMan bin: Protein biosynthesis > ribosome biogenesis > large ribosomal subunit (LSU) > LSU proteome > component RPL29
Species: Citrus clementina
Database: MapMan bin assignment (PLAZA 5.0)
Identifier: 17.1.2.1.30
Parent bin: Protein biosynthesis > ribosome biogenesis > large ribosomal subunit (LSU) > LSU proteome

Genes assigned to this bin (2):
- LOC18032580 (60S ribosomal protein L29-1)
- LOC18050082 (60S ribosomal protein L29-1)
